# Protein biosynthesis > ribosome biogenesis > rRNA biosynthesis > post-transcriptional rRNA modification

Organism: Musa acuminata
Source: MapMan bin assignment (PLAZA 5.0)

Protein biosynthesis > ribosome biogenesis > rRNA biosynthesis > post-transcriptional rRNA modification > methylation (13):
Ma01_g20100, Ma01_g20860, Ma04_g26310, Ma05_g07920, Ma05_g19210, Ma05_g24350, Ma07_g04590, Ma07_g05280, Ma08_g04980, Ma08_g09760, Ma08_g19540, Ma09_g16240, Ma11_g05540

Protein biosynthesis > ribosome biogenesis > rRNA biosynthesis > post-transcriptional rRNA modification > pseudouridylation (10):
Ma05_g00770, Ma11_g16190, Ma05_g22060, Ma11_g00580, Ma08_g15290, Ma09_g11850, Ma01_g04620, Ma01_g07680, Ma02_g10720, Ma01_g13850

Identifier: 17.1.1.2
Parent bin: Protein biosynthesis > ribosome biogenesis > rRNA biosynthesis
Child terms with annotated genes: Protein biosynthesis > ribosome biogenesis > rRNA biosynthesis > post-transcriptional rRNA modification > methylation (13); Protein biosynthesis > ribosome biogenesis > rRNA biosynthesis > post-transcriptional rRNA modification > pseudouridylation (10)
